RNA processing > organelle machinery > RNA modification > C-to-U RNA editing > PPR-type RNA editing factor activities > RNA editing factor (GRS1/EMP9)
Citrus clementina, MapMan bin assignment (PLAZA 5.0)

Identifier: 16.11.3.3.4.37
Parent bin: RNA processing > organelle machinery > RNA modification > C-to-U RNA editing > PPR-type RNA editing factor activities

Genes assigned to this bin (1):
- LOC18055694 (pentatricopeptide repeat-containing protein At4g32430, mitochondrial)
